Motor proteins - Solenopsis invicta (red fire ant)
KEGG pathway soc04814
Organism: Solenopsis invicta (red fire ant) (Eukaryotes > Animals > Insects > Hymenoptera)
Derived from the reference map by orthology, which does not show that the pathway is active here.
Class: Cellular Processes > Cell motility

Genes
  Dhc64C (105199687): dynein heavy chain, cytoplasmic isoform X1 [K10413]
  sw (105195714): cytoplasmic dynein 1 intermediate chain isoform X3 [K10415]
  Dlic (105205407): cytoplasmic dynein 1 light intermediate chain 2 isoform X1 [K10416]
  105193371: cytoplasmic dynein 2 light intermediate chain 1 isoform X1 [K10417]
  105208089: dynein light chain 2, cytoplasmic [K10418]
  robl (105205635): dynein light chain roadblock-type 2 [K10419]
  Dlc90F (105197225): dynein light chain Tctex-type [K10420]
  105192915: dynein beta chain, ciliary [K10408]
  Dhc1 (105194354): dynein heavy chain 5, axonemal [K10408]
  kl-2 (105199816): dynein heavy chain 2, axonemal [K10408]
  kl-3 (105199837): dynein heavy chain 8, axonemal [K10408]
  Dhc98D (105200159): LOW QUALITY PROTEIN: dynein heavy chain 10, axonemal [K10408]
  Dhc93AB (105200284): LOW QUALITY PROTEIN: dynein beta chain, ciliary [K10408]
  105200944: dynein heavy chain 7, axonemal-like [K10408]
  Dnah3 (105201220): dynein heavy chain 3, axonemal isoform X1 [K10408]
  Dhc36C (105201741): dynein heavy chain 7, axonemal [K10408]
  105203678: dynein heavy chain 7, axonemal [K10408]
  113003340: dynein heavy chain 1, axonemal [K10408]
  105204070: dynein intermediate chain 2, ciliary isoform X1 [K10409]
  105198690: dynein intermediate chain 2, axonemal isoform X3 [K11143]
  105195827: dynein intermediate chain 3, axonemal [K24722]
  113003040: LOW QUALITY PROTEIN: dynein intermediate chain 3, axonemal-like [K24722]
  Dnali1 (105202528): axonemal dynein light intermediate polypeptide 1 isoform X1 [K10410]
  105198475: dynein light chain 1, axonemal-like [K10411]
  105205579: dynein light chain 1, axonemal [K10411]
  105194295: dynein light chain 4, axonemal [K10412]
  DCTN1-p150 (105206464): dynactin subunit 1 isoform X1 [K04648]
  DCTN2-p50 (105202683): dynactin subunit 2 [K10424]
  105193174: uncharacterized protein LOC105193174 [K10425]
  DCTN4-p62 (105205787): dynactin subunit 4 isoform X1 [K10426]
  DCTN5-p25 (105193769): dynactin subunit 5 [K10427]
  DCTN6-p27 (105193201): dynactin subunit 6 [K10428]
  Arp1 (105197935): actin-related protein 1 [K16575]
  Arp10 (105199706): actin-related protein 10 [K16576]
  cpa (105195779): F-actin-capping protein subunit alpha [K10364]
  cpb (105194489): F-actin-capping protein subunit beta isoform X1 [K10365]
  105195222: bicaudal D-related protein homolog [K16756]
  hook (105197733): protein Hook homolog 3 [K16536]
  105196681: tubulin alpha-1 chain [K07374]
  105200362: tubulin alpha-1 chain [K07374]
  105204606: tubulin alpha-1 chain [K07374]
  105205648: tubulin alpha-1 chain isoform X1 [K07374]
  105206444: tubulin alpha chain [K07374]
  105197381: tubulin beta chain [K07375]
  105200022: tubulin beta chain [K07375]
  105200023: tubulin beta chain [K07375]
  105200025: tubulin beta-1 chain [K07375]
  105194419: tubulin gamma-2 chain isoform X1 [K10389]
  105198033: tubulin delta chain [K10390]
  105207434: tubulin epsilon chain [K10391]
  Khc (105208137): kinesin heavy chain isoform X1 [K10396; EC 5.6.1.3]
  Klc (105193266): kinesin light chain isoform X1 [K10407]
  Klp64D (105197783): kinesin-like protein KIF3A [K10394]
  Klp68D (105202019): kinesin-like protein KIF3B [K20196]
  Kap3 (105196496): kinesin-associated protein 3 isoform X1 [K25388]
  105203569: osmotic avoidance abnormal protein 3 isoform X1 [K20198]
  unc-104 (105193277): kinesin-like protein unc-104 isoform X1 [K10392]
  105197739: RNA-binding protein 33 [K17914]
  Khc-73 (105198305): kinesin-like protein KIF13A isoform X1 [K17914]
  neb (105193695): kinesin-like protein KIF14 isoform X1 [K17915]
  Klp98A (105196126): kinesin-like protein Klp98A isoform X3 [K17916]
  105204163: uncharacterized protein LOC105204163 [K17916]
  Klp3A (105205376): chromosome-associated kinesin KIF4 isoform X1 [K10395]
  Klp31E (105204961): kinesin-like protein KIF21A isoform X1 [K24185]
  105200055: kinesin-like protein Klp61F [K10398]
  105204079: kinesin-like protein Klp61F isoform X2 [K10398]
  105193679: kinesin-like protein KIF20B [K10402]
  105197174: kinesin-like protein KIF20B [K10402]
  105198055: kinesin-like protein KIF23 isoform X1 [K17387]
  105205377: kinesin-like protein KIF23 [K17387]
  105203422: kinesin-related protein 4 [K11498]
  Klp67A (105204872): kinesin-like protein KIF18A [K10401]
  105208223: uncharacterized protein LOC105208223 [K10404]
  105201087: kinesin-like protein KIF12 isoform X2 [K10399]
  Klp10A (105202395): kinesin-like protein KIN-14O isoform X3 [K10393]
  105201592: protein claret segregational isoform X2 [K10405; EC 5.6.1.4]
  105197680: unconventional myosin-Ie isoform X1 [K10356]
  Myo61F (105201086): unconventional myosin IC isoform X1 [K10356]
  Myo31DF (105203558): unconventional myosin ID isoform X2 [K10356]
  105204494: myosin-K heavy chain isoform X4 [K10356]
  ninaC (105200050): neither inactivation nor afterpotential protein
